A KEGG organism pathway
Organism: Naegleria gruberi (Eukaryotes > Protists > Heterolobosea > Tetramitia)
Derived from the reference map by orthology, which does not show that the pathway is active here.

Genes:
* NAEGRDRAFT_71259: hypothetical protein [K03115]
* NAEGRDRAFT_64289: hypothetical protein [K03097; EC 2.7.11.1]
* NAEGRDRAFT_75313: hypothetical protein [K03097; EC 2.7.11.1]
* NAEGRDRAFT_51361: hypothetical protein [K14544]
* NAEGRDRAFT_75803: hypothetical protein [K14545]
* NAEGRDRAFT_77954: hypothetical protein [K14546]
* NAEGRDRAFT_61327: hypothetical protein [K14548]
* NAEGRDRAFT_79190: WD40 repeat domain-containing protein [K14549]
* NAEGRDRAFT_80021: hypothetical protein [K14550]
* NAEGRDRAFT_45194: hypothetical protein [K14553]
* NAEGRDRAFT_77811: hypothetical protein [K14554]
* NAEGRDRAFT_79671: hypothetical protein [K14555]
* NAEGRDRAFT_78881: WD40 repeat domain-containing protein [K14556]
* NAEGRDRAFT_61522: hypothetical protein [K14557]
* NAEGRDRAFT_80729: hypothetical protein [K14558]
* NAEGRDRAFT_78642: U3 snoRNP protein [K14559]
* NAEGRDRAFT_61280: hypothetical protein [K14560]
* NAEGRDRAFT_60788: hypothetical protein [K14561]
* NAEGRDRAFT_65440: hypothetical protein [K14563; EC 2.1.1.-]
* NAEGRDRAFT_74739: hypothetical protein [K14563; EC 2.1.1.-]
* NAEGRDRAFT_81136: fibrillarin [K14563; EC 2.1.1.-]
* NAEGRDRAFT_58777: nucleolar protein 5A [K14564]
* NAEGRDRAFT_71796: NOP58-like protein [K14565]
* NAEGRDRAFT_81334: hypothetical protein [K14565]
* NAEGRDRAFT_71325: hypothetical protein [K12845]
* NAEGRDRAFT_80134: hypothetical protein [K11131; EC 5.4.99.-]
* NAEGRDRAFT_75197: hypothetical protein [K11129]
* NAEGRDRAFT_78440: small nucleolar RNP Gar1p [K11128]
* NAEGRDRAFT_5785: hypothetical protein [K11130]
* NAEGRDRAFT_4516: hypothetical protein [K14566]
* NAEGRDRAFT_61218: hypothetical protein [K14567]
* NAEGRDRAFT_60179: hypothetical protein [K14568; EC 2.1.1.260]
* NAEGRDRAFT_78491: ribosome assembly protein BSM1 [K14569]
* NAEGRDRAFT_29437: hypothetical protein [K14521; EC 2.3.1.-]
* NAEGRDRAFT_44203: hypothetical protein [K11108]
* AM42 (NAEGRDRAFT_77967): hypothetical protein [K01164; EC 3.1.26.5]
* NAEGRDRAFT_51536: hypothetical protein [K03538; EC 3.1.26.5]
* NAEGRDRAFT_81597: hypothetical protein [K14525; EC 3.1.26.5]
* NAEGRDRAFT_59694: exonuclease family protein [K14570; EC 3.1.-.-]
* NAEGRDRAFT_30577: hypothetical protein [K13288; EC 3.1.-.-]
* NAEGRDRAFT_77014: hypothetical protein [K13288; EC 3.1.-.-]
* NAEGRDRAFT_57596: 5'-3' exoribonuclease [K12619; EC 3.1.13.-]
* NAEGRDRAFT_79174: 5'-3' exoribonuclease 1 [K12619; EC 3.1.13.-]
* NAEGRDRAFT_55845: hypothetical protein [K06943]
* NAEGRDRAFT_36584: hypothetical protein [K14537]
* NAEGRDRAFT_78391: nucleostemin family protein [K14538]
* NAEGRDRAFT_81676: hypothetical protein [K14571]
* NAEGRDRAFT_78945: midasin [K14572]
* NAEGRDRAFT_62501: RNA recognition motif-containing protein [K14573]
* NAEGRDRAFT_31334: hypothetical protein [K11883]
* NAEGRDRAFT_32121: ran family small GTPase [K07936]
* NAEGRDRAFT_33472: ran family small GTPase [K07936]
* NAEGRDRAFT_37563: ran family small GTPase [K07936]
* NAEGRDRAFT_67812: ran family small GTPase [K07936]
* NAEGRDRAFT_72321: ran family small GTPase [K07936]
* NAEGRDRAFT_38348: exportin-1 [K14290]
* NAEGRDRAFT_36359: hypothetical protein [K07562]
* NAEGRDRAFT_65564: hypothetical protein [K07562]
* AM44 (NAEGRDRAFT_67690): hypothetical protein [K14284]
* NAEGRDRAFT_81588: hypothetical protein [K03264]
* NAEGRDRAFT_58488: Shwachman-Bodian-Diamond syndrome protein [K14574]
* NAEGRDRAFT_59085: hypothetical protein [K14536; EC 3.6.5.-]
* NAEGRDRAFT_77762: large subunit GTPase 1 [K14539; EC 3.6.1.-]
* NAEGRDRAFT_48022: hypothetical protein [K14575]
* NAEGRDRAFT_44441: hypothetical protein [K18532; EC 2.7.4.3]
* NAEGRDRAFT_1175: tentative rio kinase [K07178; EC 2.7.11.1]
* NAEGRDRAFT_80925: hypothetical protein [K07178; EC 2.7.11.1]
* NAEGRDRAFT_81480: hypothetical protein [K07178; EC 2.7.11.1]
* NAEGRDRAFT_69285: hypothetical protein [K07179; EC 2.7.11.1]

Name of this pathway: Ribosome biogenesis in eukaryotes - Naegleria gruberi
KEGG pathway ngr03008
Class: Genetic Information Processing > Translation

Ribosomes are the cellular factories responsible for making proteins. In eukaryotes, ribosome biogenesis involves the production and correct assembly of four rRNAs and about 80 ribosomal proteins. It requires hundreds of factors not present in the mature particle. In the absence of these proteins, ribosome biogenesis is stalled and cell growth is terminated even under optimal growth conditions. The primary pre-rRNA transcript is  assembled into the 90S pre-ribosome, which contains both 40S and 60S assembly factors. Within this complex, the pre-rRNA is cleaved. pre-60S ribosomes are subjected to several sequential processing steps in the nucleoplasm involving numerous assembly intermediates before it is exported to the cytoplasm and matured into the 60S ribosomal subunit. The pre-40S ribosome is matured to the small ribosomal subunit in the cytoplasm by cleavage.
